Pathway: Pantothenate and CoA biosynthesis - Orcinus orca (killer whale)
KEGG pathway oor00770
Organism: Orcinus orca (killer whale) (Eukaryotes > Animals > Mammals > Artiodactyla)
Genes are placed on KEGG's reference pathway by orthology. The organism may not use every step.
Class: Metabolism > Metabolism of cofactors and vitamins

## Coenzyme A biosynthesis, pantothenate => CoA (module M00120, complete in this genome)
1. Pantothenate => D-4'-Phosphopantothenate. ATP + Pantothenate <=> ADP + D-4'-Phosphopantothenate (R03018, EC 2.7.1.33). Catalysed by type II pantothenate kinase: PANK3 (101272097), PANK1 (101272287), PANK2 (101284302).
2. D-4'-Phosphopantothenate => (R)-4'-Phosphopantothenoyl-L-cysteine. ATP + D-4'-Phosphopantothenate + L-Cysteine <=> AMP + Diphosphate + (R)-4'-Phosphopantothenoyl-L-cysteine (R04230, EC 6.3.2.51). Catalysed by phosphopantothenate---cysteine ligase (ATP): PPCS (101275156).
3. (R)-4'-Phosphopantothenoyl-L-cysteine => Pantetheine 4'-phosphate. (R)-4'-Phosphopantothenoyl-L-cysteine <=> Pantetheine 4'-phosphate + CO2 (R03269, EC 4.1.1.36). Catalysed by phosphopantothenoylcysteine decarboxylase: PPCDC (101289972).
4. Pantetheine 4'-phosphate <=> Dephospho-CoA. ATP + Pantetheine 4'-phosphate <=> Diphosphate + Dephospho-CoA (R03035, EC 2.7.7.3). Catalysed by phosphopantetheine adenylyltransferase / dephospho-CoA kinase: COASY (101283706).
5. Dephospho-CoA => CoA. ATP + Dephospho-CoA <=> ADP + CoA (R00130, EC 2.7.1.24). Catalysed by phosphopantetheine adenylyltransferase / dephospho-CoA kinase: COASY.

## Pyrimidine degradation, uracil => beta-alanine, thymine => 3-aminoisobutanoate (module M00046, complete in this genome)
1. Uracil <=> 5,6-Dihydrouracil. 5,6-Dihydrouracil + NADP+ <=> Uracil + NADPH + H+ (R00978, EC 1.3.1.2). Catalysed by dihydropyrimidine dehydrogenase (NADP+): DPYD (101279013).
2. 5,6-Dihydrouracil => 3-Ureidopropionate. 5,6-Dihydrouracil + H2O <=> 3-Ureidopropionate (R02269, EC 3.5.2.2). Catalysed by dihydropyrimidinase: DPYS (101276141).
3. 3-Ureidopropionate => beta-Alanine. 3-Ureidopropionate + H2O <=> beta-Alanine + CO2 + Ammonia (R00905, EC 3.5.1.6). Catalysed by beta-ureidopropionase: UPB1 (101278487).
4. New starting compound: Thymine => (R)-5,6-Dihydrothymine. (R)-5,6-Dihydrothymine + NADP+ <=> Thymine + NADPH + H+ (R01415, EC 1.3.1.2). Catalysed by dihydropyrimidine dehydrogenase (NADP+): DPYD.
5. (R)-5,6-Dihydrothymine => (R)-3-Ureidoisobutyrate. (R)-5,6-Dihydrothymine + H2O <=> (R)-3-Ureidoisobutyrate (R03055, EC 3.5.2.2). Catalysed by dihydropyrimidinase: DPYS.
6. (R)-3-Ureidoisobutyrate => (R)-3-Amino-2-methylpropanoate. (R)-3-Ureidoisobutyrate + H2O <=> (R)-3-Amino-2-methylpropanoate + CO2 + Ammonia (R04666, EC 3.5.1.6). Catalysed by beta-ureidopropionase: UPB1.

## Further reactions
L-Valine <=> 3-Methyl-2-oxobutanoic acid. L-Valine + 2-Oxoglutarate <=> 3-Methyl-2-oxobutanoic acid + L-Glutamate (R01214, EC 2.6.1.42). Catalysed by branched-chain amino acid aminotransferase: BCAT1 (101282817), BCAT2 (101286883).
L-Aspartate => beta-Alanine. L-Aspartate <=> beta-Alanine + CO2 (R00489, EC 4.1.1.11). Catalysed by sulfinoalanine decarboxylase / aspartate 1-decarboxylase: CSAD (101288587), GADL1 (101289590).
3-Aminopropanal => beta-Alanine. 3-Aminopropanal + NAD+ + H2O <=> beta-Alanine + NADH + H+ (R00904, EC 1.2.1.3). Catalysed by aldehyde dehydrogenase (NAD+): ALDH3A2 (101273603), ALDH16A1 (101279562), ALDH1B1 (101282652), ALDH2 (101284956).
Pantetheine 4'-phosphate <=> Dephospho-CoA. Dephospho-CoA + H2O <=> Pantetheine 4'-phosphate + AMP (R03036, EC 3.6.1.9). Catalysed by ectonucleotide pyrophosphatase/phosphodiesterase family member 1/3: ENPP1 (101286409), ENPP3 (101286661).
CoA + Apo-[acyl-carrier protein] => Acyl-carrier protein + Adenosine 3',5'-bisphosphate. CoA + Apo-[acyl-carrier protein] <=> Adenosine 3',5'-bisphosphate + Acyl-carrier protein (R01625, EC 2.7.8.-). Catalysed by 4'-phosphopantetheinyl transferase: AASDHPPT (101275483).
Pantetheine => Pantetheine 4'-phosphate. ATP + Pantetheine <=> ADP + Pantetheine 4'-phosphate (R02971, EC 2.7.1.33). Catalysed by type II pantothenate kinase: PANK3, PANK1, PANK2.
Pantetheine => Pantothenate. Pantetheine + H2O <=> Pantothenate + Cysteamine (R02973, EC 3.5.1.92). Catalysed by pantetheine hydrolase: VNN2 (101284042), VNN1 (101284462).
N-((R)-Pantothenoyl)-L-cysteine => (R)-4'-Phosphopantothenoyl-L-cysteine. ATP + N-((R)-Pantothenoyl)-L-cysteine <=> ADP + (R)-4'-Phosphopantothenoyl-L-cysteine (R04391, EC 2.7.1.33). Catalysed by type II pantothenate kinase: PANK3, PANK1, PANK2.

## Modules complete in this genome
Pyrimidine degradation, uracil => beta-alanine, thymine => 3-aminoisobutanoate (M00046)
Coenzyme A biosynthesis, pantothenate => CoA (M00120)
